MapMan bin: Cell wall organisation > hemicellulose > xyloglucan > biosynthesis > 1,6-alpha-xylosyltransferase (XXT)
Species: Avicennia marina
Database: MapMan bin assignment (PLAZA 5.0)
Identifier: 21.2.1.1.2
Parent bin: Cell wall organisation > hemicellulose > xyloglucan > biosynthesis

Genes assigned to this bin (3):
- MSTRG.4441
- MSTRG.21794
- MSTRG.11372
